One subsystem of AGORA2 Enterococcus dispar ATCC 51266, a genome-scale metabolic model of Enterococcus dispar ATCC 51266, version 2.01: 10 reactions and 12 genes.

1. aconitase (half-reaction A, Citrate hydro-lyase), EC 4.2.1.3
   Citrate ⇌ cis-Aconitate + H2O  (cytosol)
   Genes: unknown gene and g.29867.CDS.2130

2. aconitase (half-reaction B, Isocitrate hydro-lyase), EC 4.2.1.3
   cis-Aconitate + H2O ⇌ Isocitrate  (cytosol)
   Genes: g.29867.CDS.2130 and unknown gene

3. Isocitrate Dehydrogenase (NADP), EC 1.1.1.42
   Isocitrate + NADP+ → 2-Oxoglutarate + CO2 + NADPH  (cytosol)
   Genes: 1139219.4.2559_7.peg

4. Citrate Lyase, EC 4.1.3.6
   Citrate → Acetate + Oxaloacetate  (cytosol)
   Genes: g.29867.CDS.1731 or g.29867.CDS.1094 or g.29867.CDS.1265

5. Malate Dehydrogenase, EC 1.1.1.299, 1.1.1.37
   L-malate + NAD+ ⇌ H+ + NADH + Oxaloacetate  (cytosol)
   Genes: 1139219.4.1964_38.peg

6. ITP oxaloacetate carboxy lyase adding ITP phosphoenolpyruvate forming, irreversible
   ITP(3-) + Oxaloacetate → CO2 + IDP(3-) + Phosphoenolpyruvate  (cytosol)
   Genes: g.29867.CDS.1533

7. phosphoenolpyruvate carboxykinase, EC 4.1.1.49
   ATP + Oxaloacetate ⇌ ADP + CO2 + Phosphoenolpyruvate  (cytosol)
   Genes: 1139219.3.peg.1757

8. Oxaloacetate synthase, reversible, EC 2.3.3.1, 2.3.3.3, 4.1.3.7
   Citrate + CoA + H+ ⇌ Acetyl-CoA + H2O + Oxaloacetate  (cytosol)
   Genes: 1139219.4.2561.peg

9. fumarate reductase, EC 1.3.99.1
   Fumarate + Ubiquinol-8 → Ubiquinone-8 + Succinate  (cytosol)

10. malic enzyme (NAD), EC 1.1.1.38
   L-malate + NAD+ → CO2 + NADH + Pyruvate  (cytosol)
   Genes: g.29867.CDS.2212 or g.29867.CDS.2040 or g.29867.CDS.2296

Genes: g.29867.CDS.2130, g.29867.CDS.1731, g.29867.CDS.1094, g.29867.CDS.1265, 1139219.4.2559_7.peg, 1139219.4.1964_38.peg, g.29867.CDS.2212, g.29867.CDS.2040, g.29867.CDS.2296, g.29867.CDS.1533, 1139219.4.2561.peg, 1139219.3.peg.1757

Subsystem: Citric acid cycle